Organism: Lachancea fermentati. Proteins placed by automatic annotation (unreviewed entries).

Member: ribonucleoside-diphosphate reductase (EC 1.17.4.1). Genes: LAFE_0B04676G (A0A1G4M7R5), LAFE_0G09978G (A0A1G4MHP5)
  a 2'-deoxyribonucleoside 5'-diphosphate + [thioredoxin]-disulfide + H2O = a ribonucleoside 5'-diphosphate + [thioredoxin]-dithiol [RHEA:23252]

Pathway: DNA replication (genetic information processing) in Lachancea fermentati.
